Pantothenate and CoA biosynthesis - Algoriphagus sp. NBT04N3
KEGG pathway algo00770
Organism: Algoriphagus sp. NBT04N3 (Prokaryotes > Bacteria > Bacteroidota > Algoriphagus)
The steps and any description are KEGG's general ones. This genome's genes are matched to them by orthology.
Class: Metabolism > Metabolism of cofactors and vitamins

Coenzyme A biosynthesis, pantothenate => CoA (module M00120, complete in this genome)
Step 1: Pantothenate => D-4'-Phosphopantothenate. ATP + Pantothenate <=> ADP + D-4'-Phosphopantothenate (R03018, EC 2.7.1.33). Catalysed by type III pantothenate kinase: GYM62_16835, GYM62_18215.
Step 2: D-4'-Phosphopantothenate => (R)-4'-Phosphopantothenoyl-L-cysteine. CTP + D-4'-Phosphopantothenate + L-Cysteine <=> CMP + Diphosphate + (R)-4'-Phosphopantothenoyl-L-cysteine (R04231, EC 6.3.2.5). Catalysed by phosphopantothenoylcysteine decarboxylase / phosphopantothenate---cysteine ligase: coaBC (GYM62_13965).
Step 3: (R)-4'-Phosphopantothenoyl-L-cysteine => Pantetheine 4'-phosphate. (R)-4'-Phosphopantothenoyl-L-cysteine <=> Pantetheine 4'-phosphate + CO2 (R03269, EC 4.1.1.36). Catalysed by phosphopantothenoylcysteine decarboxylase / phosphopantothenate---cysteine ligase: coaBC.
Step 4: Pantetheine 4'-phosphate <=> Dephospho-CoA. ATP + Pantetheine 4'-phosphate <=> Diphosphate + Dephospho-CoA (R03035, EC 2.7.7.3). Catalysed by pantetheine-phosphate adenylyltransferase: coaD (GYM62_10115).
Step 5: Dephospho-CoA => CoA. ATP + Dephospho-CoA <=> ADP + CoA (R00130, EC 2.7.1.24). Catalysed by dephospho-CoA kinase: GYM62_15925.

Pantothenate biosynthesis, valine/L-aspartate => pantothenate (module M00119, partly present)
Step 1: L-Valine <=> 3-Methyl-2-oxobutanoic acid. L-Valine + 2-Oxoglutarate <=> 3-Methyl-2-oxobutanoic acid + L-Glutamate (R01214, EC 2.6.1.42). Catalysed by branched-chain amino acid aminotransferase: GYM62_02440, GYM62_05700, GYM62_08410.
Step 2: 3-Methyl-2-oxobutanoic acid => 2-Dehydropantoate. 5,10-Methylenetetrahydrofolate + 3-Methyl-2-oxobutanoic acid + H2O <=> Tetrahydrofolate + 2-Dehydropantoate (R01226, EC 2.1.2.11). Catalysed by 3-methyl-2-oxobutanoate hydroxymethyltransferase: panB (GYM62_20550).
Step 3: 2-Dehydropantoate <=> (R)-Pantoate. Reaction R02472. No gene is listed for this step.
Step 4: New starting compound: L-Aspartate => beta-Alanine. L-Aspartate <=> beta-Alanine + CO2 (R00489, EC 4.1.1.11). Catalysed by aspartate 1-decarboxylase: GYM62_18150.
Step 5: (R)-Pantoate + beta-Alanine => Pantothenate. ATP + (R)-Pantoate + beta-Alanine <=> AMP + Diphosphate + Pantothenate (R02473, EC 6.3.2.1). Catalysed by pantoate--beta-alanine ligase: GYM62_18145.

Further reactions
* 3-Aminopropanal => beta-Alanine. 3-Aminopropanal + NAD+ + H2O <=> beta-Alanine + NADH + H+ (R00904, EC 1.2.1.3). Catalysed by aldehyde dehydrogenase (NAD+): GYM62_16295.
* Acyl-carrier protein => Pantetheine 4'-phosphate + Apo-[acyl-carrier protein]. Acyl-carrier protein + H2O <=> Pantetheine 4'-phosphate + Apo-[acyl-carrier protein] (R01623, EC 3.1.4.14). Catalysed by acyl carrier protein phosphodiesterase: GYM62_02855.
* Pyruvate => (S)-2-Acetolactate. (S)-2-Acetolactate + CO2 <=> 2 Pyruvate (R00226, EC 2.2.1.6). Catalysed by acetolactate synthase I/II/III large subunit: ilvB (GYM62_00540); acetolactate synthase I/III small subunit: ilvN (GYM62_00545).
* (S)-2-Acetolactate => (R)-2,3-Dihydroxy-3-methylbutanoate. (R)-2,3-Dihydroxy-3-methylbutanoate + NADP+ <=> (S)-2-Acetolactate + NADPH + H+ (R04439, EC 1.1.1.86). Catalysed by ketol-acid reductoisomerase: ilvC (GYM62_00550).
* (R)-2,3-Dihydroxy-3-methylbutanoate => 3-Methyl-2-oxobutanoic acid. (R)-2,3-Dihydroxy-3-methylbutanoate <=> 3-Methyl-2-oxobutanoic acid + H2O (R04441, EC 4.2.1.9). Catalysed by dihydroxy-acid dehydratase: ilvD (GYM62_00535).
* 3-Ureidopropionate => beta-Alanine. 3-Ureidopropionate + H2O <=> beta-Alanine + CO2 + Ammonia (R00905, EC 3.5.1.6). Catalysed by beta-ureidopropionase / N-carbamoyl-L-amino-acid hydrolase: GYM62_20195.
* Pantetheine => Pantetheine 4'-phosphate. ATP + Pantetheine <=> ADP + Pantetheine 4'-phosphate (R02971, EC 2.7.1.33). Catalysed by type III pantothenate kinase: GYM62_16835, GYM62_18215.
* N-((R)-Pantothenoyl)-L-cysteine => (R)-4'-Phosphopantothenoyl-L-cysteine. ATP + N-((R)-Pantothenoyl)-L-cysteine <=> ADP + (R)-4'-Phosphopantothenoyl-L-cysteine (R04391, EC 2.7.1.33). Catalysed by type III pantothenate kinase: GYM62_16835, GYM62_18215.

Modules complete in this genome
* Valine/isoleucine biosynthesis, pyruvate => valine / 2-oxobutanoate => isoleucine (M00019)
* Coenzyme A biosynthesis, pantothenate => CoA (M00120)
